Organism: Lysinibacter HNR, genome GCF_029760935.1 (Actinomycetota); 21 of 26 orthologous groups of one pathway present.

- AlaS, Alanyl-tRNA synthetase (COG0013; EC 6.1.1.7): FrondiHNR_RS07325 (WP_279352134.1, 886 aa)
  tRNA(Ala) + L-alanine + ATP = L-alanyl-tRNA(Ala) + AMP + diphosphate
- AsnS, Aspartyl/asparaginyl-tRNA synthetase (COG0017; EC 6.1.1.22): FrondiHNR_RS02435 (WP_279353658.1, 446 aa)
  tRNA(Asn) + L-asparagine + ATP = L-asparaginyl-tRNA(Asn) + AMP + diphosphate + H(+)
- ArgS, Arginyl-tRNA synthetase (COG0018; EC 6.1.1.19): FrondiHNR_RS10430 (WP_279352703.1, 554 aa)
  tRNA(Arg) + L-arginine + ATP = L-arginyl-tRNA(Arg) + AMP + diphosphate
- CysS, Cysteinyl-tRNA synthetase (COG0215; EC 6.1.1.16): FrondiHNR_RS04210 (WP_279354003.1, 482 aa), FrondiHNR_RS06890 (WP_279352048.1, 428 aa)
  tRNA(Cys) + L-cysteine + ATP = L-cysteinyl-tRNA(Cys) + AMP + diphosphate
- GatA, Asp-tRNAAsn/Glu-tRNAGln amidotransferase A subunit or related amidase (COG0154; EC 6.3.5.7): FrondiHNR_RS02515 (WP_279353673.1, 460 aa), FrondiHNR_RS05900 (WP_279354312.1, 508 aa), FrondiHNR_RS07070 (WP_279352086.1, 455 aa), FrondiHNR_RS08900 (WP_279352423.1, 573 aa), FrondiHNR_RS10660 (WP_279352746.1, 463 aa)
  L-glutamyl-tRNA(Gln) + L-glutamine + ATP + H2O = L-glutaminyl-tRNA(Gln) + L-glutamate + ADP + phosphate + H(+)
- GatB, Asp-tRNAAsn/Glu-tRNAGln amidotransferase B subunit (COG0064): FrondiHNR_RS05905 (WP_279354313.1, 500 aa)
- GatC, Asp-tRNAAsn/Glu-tRNAGln amidotransferase C subunit (COG0721): FrondiHNR_RS05895 (WP_279354311.1, 106 aa)
- GRS1, Glycyl-tRNA synthetase (COG0423; EC 6.1.1.14): FrondiHNR_RS01650 (WP_279354443.1, 461 aa)
  tRNA(Gly) + glycine + ATP = glycyl-tRNA(Gly) + AMP + diphosphate
- HisS, Histidyl-tRNA synthetase (COG0124; EC 6.1.1.21): FrondiHNR_RS04780 (WP_279354108.1, 430 aa)
  tRNA(His) + L-histidine + ATP = L-histidyl-tRNA(His) + AMP + diphosphate + H(+)
- IleS, Isoleucyl-tRNA synthetase (COG0060; EC 6.1.1.5): FrondiHNR_RS07220 (WP_279352114.1, 1094 aa)
  tRNA(Ile) + L-isoleucine + ATP = L-isoleucyl-tRNA(Ile) + AMP + diphosphate
- LeuS, Leucyl-tRNA synthetase (COG0495; EC 6.1.1.4): FrondiHNR_RS07970 (WP_279352252.1, 857 aa)
  tRNA(Leu) + L-leucine + ATP = L-leucyl-tRNA(Leu) + AMP + diphosphate
- LysU, Lysyl-tRNA synthetase (class II) (COG1190; EC 6.1.1.6): FrondiHNR_RS10125 (WP_279352652.1, 504 aa)
  tRNA(Lys) + L-lysine + ATP = L-lysyl-tRNA(Lys) + AMP + diphosphate
- MetG, Methionyl-tRNA synthetase (COG0143; EC 6.1.1.10): FrondiHNR_RS04860 (WP_279354122.1, 525 aa)
  tRNA(Met) + L-methionine + ATP = L-methionyl-tRNA(Met) + AMP + diphosphate
- PheS, Phenylalanyl-tRNA synthetase alpha subunit (COG0016; EC 6.1.1.20): FrondiHNR_RS03165 (WP_279353799.1, 346 aa)
  tRNA(Phe) + L-phenylalanine + ATP = L-phenylalanyl-tRNA(Phe) + AMP + diphosphate + H(+)
- PheT, Phenylalanyl-tRNA synthetase beta subunit (COG0072; EC 6.1.1.20): FrondiHNR_RS03170 (WP_279353800.1, 843 aa)
  tRNA(Phe) + L-phenylalanine + ATP = L-phenylalanyl-tRNA(Phe) + AMP + diphosphate + H(+)
- ProS, Prolyl-tRNA synthetase (COG0442; EC 6.1.1.15): FrondiHNR_RS03475 (WP_279353863.1, 589 aa)
  tRNA(Pro) + L-proline + ATP = L-prolyl-tRNA(Pro) + AMP + diphosphate
- SerS, Seryl-tRNA synthetase (COG0172; EC 6.1.1.11): FrondiHNR_RS01060 (WP_279353410.1, 421 aa)
  (1) tRNA(Ser) + L-serine + ATP = L-seryl-tRNA(Ser) + AMP + diphosphate + H(+). (2) tRNA(Sec) + L-serine + ATP = L-seryl-tRNA(Sec) + AMP + diphosphate + H(+)
- TrpS, Tryptophanyl-tRNA synthetase (COG0180; EC 6.1.1.2): FrondiHNR_RS11455 (WP_279352906.1, 334 aa)
  tRNA(Trp) + L-tryptophan + ATP = L-tryptophyl-tRNA(Trp) + AMP + diphosphate + H(+)
- TyrS, Tyrosyl-tRNA synthetase (COG0162; EC 6.1.1.1): FrondiHNR_RS03220 (WP_279353810.1, 430 aa)
  tRNA(Tyr) + L-tyrosine + ATP = L-tyrosyl-tRNA(Tyr) + AMP + diphosphate + H(+)
- ThrS, Threonyl-tRNA synthetase (COG0441; EC 6.1.1.3): FrondiHNR_RS07405 (WP_279354499.1, 640 aa)
  tRNA(Thr) + L-threonine + ATP = L-threonyl-tRNA(Thr) + AMP + diphosphate + H(+)
- ValS, Valyl-tRNA synthetase (COG0525; EC 6.1.1.9): FrondiHNR_RS07725 (WP_279352207.1, 872 aa)
  tRNA(Val) + L-valine + ATP = L-valyl-tRNA(Val) + AMP + diphosphate
Not found in this genome: AspS (COG0173), GlyS (COG0751), GlyQ (COG0752), LysS (COG1384), SepRS (COG2024)

Pathway or system: Aminoacyl-tRNA synthetases.
